FAD biosynthesis in Marilutibacter penaei

Class: Cofactor biosynthesis. Proteins placed by automatic annotation (unreviewed entries).

Sub-pathway: FAD from FMN
Step 1 of 1: FAD synthase (EC 2.7.7.2); riboflavin kinase (EC 2.7.1.26). Genes: H4F99_12610 (A0A7W3U647)
  FMN + ATP + H(+) = FAD + diphosphate [RHEA:17237]
  riboflavin + ATP = FMN + ADP + H(+) [RHEA:14357]
